Organism: Mimulus guttatus
Source: MguttatusCyc enzyme list, placed on PMN pathways by enzyme name (computationally predicted pathway/genome database)

Steps:
1. H+ + L-serine => ethanolamine + CO2 (EC 4.1.1)
   no enzyme is linked to this step in the database
2. ethanolamine + ATP => H+ + O-phosphoethanolamine + ADP (EC 2.7.1.82)
   enzyme: ethanolamine kinase, encoded by Migut.M01931, Migut.J01173, Migut.C00147
3. H+ + O-phosphoethanolamine + CTP => CDP-ethanolamine + diphosphate (EC 2.7.7.14)
   enzyme: ethanolamine-phosphate cytidylyltransferase, encoded by Migut.L02046, Migut.J00823
4. a 1,2-diacyl-sn-glycerol + CDP-ethanolamine => a phosphatidylethanolamine + CMP + H+ (EC 2.7.8.1)
   enzyme: 1,2-diacyl-sn-glycerol ethanolaminephosphotransferase, encoded by Migut.L01127, Migut.E00272, Migut.E00271, Migut.E00270

Genes (9): Migut.M01931, Migut.J01173, Migut.C00147, Migut.L02046, Migut.J00823, Migut.L01127, Migut.E00272, Migut.E00271, Migut.E00270

The pathway described above is: phosphatidylethanolamine biosynthesis II

Identifier: PWY4FS-6
Synonyms: Kennedy pathway
Pathway class: Phosphatidylethanolamine Biosynthesis
Evidence in the reference record: computational

Summary (from the reference record of this pathway):
Phospholipids are the major structural components of biological membranes in plants, animals, and yeasts. In plants, phospholipids predominate extra-chloroplast membranes including the plasma membrane, mitochondria membrane, endoplasmic reticulum, and microsomal membrane, with phosphatidylcholine and phosphatidylethanolamine being the major constituents. Phospholipids are mostly synthesized in the endoplasmic reticulum membrane. Once synthesized, they are transported to other phospholipid containing membranes. There are at least three different pathways contribute to phosphatidylethanolamine biosynthesis, the decarboxylation pathway (phosphatidylserine and phosphatidylethanolamine biosynthesis I), the phosphoethanolamine transfer pathway (depicted here), and the base (head group) exchange reaction (a phosphatidylethanolamine + L-serine <=> a phosphatidylserine + ethanolamine). The phosphoethanolamine transfer pathway (this one) is believed to be the major pathway in phosphatidylserine biosynthesis.
